Organism: Capsicum annuum
Source: MapMan bin assignment (PLAZA 5.0)

Genes assigned to this bin (5):
CAN.G412.1, CAN.G159.13, CAN.G21.23, CAN.G58.25, CAN.G1058.39

MapMan bin: Protein homeostasis > proteolysis > metallopeptidase activities > M10-class metalloprotease (Matrixin)
Identifier: 19.4.5.3
Parent bin: Protein homeostasis > proteolysis > metallopeptidase activities
